Peptidyl-diphthamide biosynthesis in Boletus reticuloceps

Class: Protein modification. Proteins placed by automatic annotation (unreviewed entries).

Member: 2-(3-amino-3-carboxypropyl)histidine synthase (EC 2.5.1.108). Genes: JVT61DRAFT_12766 (A0A8I2YTY0)
  L-histidyl-[translation elongation factor 2] + S-adenosyl-L-methionine = 2-[(3S)-amino-3-carboxypropyl]-L-histidyl-[translation elongation factor 2] + S-methyl-5'-thioadenosine + H(+) [RHEA:36783]
Member: diphthine methyl ester synthase (EC 2.1.1.314). Genes: JVT61DRAFT_619 (A0A8I2Z1F3)
  2-[(3S)-amino-3-carboxypropyl]-L-histidyl-[translation elongation factor 2] + 4 S-adenosyl-L-methionine = diphthine methyl ester-[translation elongation factor 2] + 4 S-adenosyl-L-homocysteine + 3 H(+) [RHEA:42652]
Member. Genes: JVT61DRAFT_10916 (A0A8I3A5B3)
  2 [3Fe-4S](0)-[protein] + 2 Fe(2+)-[Dph3] + NADH = 2 [4Fe-4S](1+)-[protein] + 2 [Dph3] + NAD(+) + H(+) [RHEA:71239]
  [3Fe-4S](1+)-[protein] + Fe(2+)-[Dph3] = [3Fe-4S](0)-[protein] + Fe(3+)-[Dph3] [RHEA:71235]
Other members. Genes: JVT61DRAFT_8782 (A0A8I2YIR5), JVT61DRAFT_7646 (A0A8I2YIS1), JVT61DRAFT_5112 (A0A8I2Z119)
